# Photosynthesis > photophosphorylation > photosystem I > assembly and maintenance > assembly factor (YCF4)

Organism: Durio zibethinus
Source: MapMan bin assignment (PLAZA 5.0)

Genes assigned to this bin (1):
- Duzib198G0003

Identifier: 1.1.4.3.4
Parent bin: Photosynthesis > photophosphorylation > photosystem I > assembly and maintenance
